Pathway: Pentose and glucuronate interconversions - Cronobacter sakazakii ES15
KEGG pathway csk00040
Organism: Cronobacter sakazakii ES15 (Prokaryotes > Bacteria > Enterobacteria > Cronobacter)
Genes are placed on KEGG's reference pathway by orthology. The organism may not use every step.
Class: Metabolism > Carbohydrate metabolism

Glucuronate degradation, glucuronate => pyruvate + glyceraldehyde-3P (module M00061, complete in this genome):
(1) D-Glucuronate <=> D-Fructuronate (R01482, EC 5.3.1.12). Catalysed by glucuronate isomerase: ES15_3459.
(2) D-Fructuronate <=> D-Mannonate. D-Mannonate + NAD+ <=> D-Fructuronate + NADH + H+ (R02454, EC 1.1.1.57). Catalysed by fructuronate reductase: uxuB (ES15_1936).
(3) D-Mannonate <=> 2-Dehydro-3-deoxy-D-gluconate. D-Mannonate <=> 2-Dehydro-3-deoxy-D-gluconate + H2O (R05606, EC 4.2.1.8). Catalysed by mannonate dehydratase: uxuA (ES15_1313); mannonate dehydratase: ES15_1934.
(4) 2-Dehydro-3-deoxy-D-gluconate <=> 2-Dehydro-3-deoxy-6-phospho-D-gluconate. ATP + 2-Dehydro-3-deoxy-D-gluconate <=> ADP + 2-Dehydro-3-deoxy-6-phospho-D-gluconate (R01541, EC 2.7.1.45). Catalysed by 2-dehydro-3-deoxygluconokinase: kdgK1 (ES15_0146), kdgK2 (ES15_0170).
(5) 2-Dehydro-3-deoxy-6-phospho-D-gluconate <=> Pyruvate + D-Glyceraldehyde 3-phosphate. 2-Dehydro-3-deoxy-6-phospho-D-gluconate <=> D-Glyceraldehyde 3-phosphate + Pyruvate (R05605, EC 4.1.2.14). Catalysed by 2-dehydro-3-deoxyphosphogluconate aldolase / (4S)-4-hydroxy-2-oxoglutarate aldolase: eda (ES15_1604).

Galacturonate degradation, bacteria, galacturonate => pyruvate + glyceraldehyde-3P (module M00631, complete in this genome):
(1) D-Galacturonate <=> D-Tagaturonate (R01983, EC 5.3.1.12). Catalysed by glucuronate isomerase: ES15_3459.
(2) D-Tagaturonate => D-Altronate. D-Altronate + NAD+ <=> D-Tagaturonate + NADH + H+ (R02555, EC 1.1.1.58). Catalysed by tagaturonate reductase: uxaB (ES15_1978).
(3) D-Altronate => 2-Dehydro-3-deoxy-D-gluconate. D-Altronate <=> 2-Dehydro-3-deoxy-D-gluconate + H2O (R01540, EC 4.2.1.7). Catalysed by altronate hydrolase: ES15_3458.
(4) 2-Dehydro-3-deoxy-D-gluconate <=> 2-Dehydro-3-deoxy-6-phospho-D-gluconate. Reaction R01541 (kdgK1, kdgK2), as in step 4 of module M00061.
(5) 2-Dehydro-3-deoxy-6-phospho-D-gluconate <=> Pyruvate + D-Glyceraldehyde 3-phosphate. Reaction R05605 (eda), as in step 5 of module M00061.

Further reactions:
  UDP-glucose <=> UDP-glucuronate. UDP-glucose + H2O + 2 NAD+ <=> UDP-glucuronate + 2 NADH + 2 H+ (R00286, EC 1.1.1.22). Catalysed by UDPglucose 6-dehydrogenase: ugd (ES15_1761).
  D-Xylulose <=> D-Xylulose 5-phosphate. ATP + D-Xylulose <=> ADP + D-Xylulose 5-phosphate (R01639, EC 2.7.1.17). Catalysed by xylulokinase: ES15_0134.
  Pectin => Pectate. Pectin + n H2O <=> n Methanol + Pectate (R02362, EC 3.1.1.11). Catalysed by pectinesterase: ES15_2669.
  D-Glucose 1-phosphate => UDP-glucose. UTP + D-Glucose 1-phosphate <=> Diphosphate + UDP-glucose (R00289, EC 2.7.7.9). Catalysed by UTP--glucose-1-phosphate uridylyltransferase: galF (ES15_1415), galU (ES15_1760).
  L-Xylulose <=> L-Xylulose 1-phosphate. ATP + L-Xylulose <=> ADP + L-Xylulose 1-phosphate (R01902, EC 2.7.1.5). Catalysed by rhamnulokinase: rhaB (ES15_3761).
  L-Xylulose 1-phosphate <=> Glycerone phosphate + Glycolaldehyde (R01785, EC 4.1.2.19). Catalysed by rhamnulose-1-phosphate aldolase: rhaD (ES15_3763).
  D-Xylose <=> D-Xylulose (R01432, EC 5.3.1.5). Catalysed by xylose isomerase: xylA (ES15_0133).
  4-(4-Deoxy-alpha-D-gluc-4-enuronosyl)-D-galacturonate => 5-Dehydro-4-deoxy-D-glucuronate. 4-(4-Deoxy-alpha-D-gluc-4-enuronosyl)-D-galacturonate <=> 2 5-Dehydro-4-deoxy-D-glucuronate (R04382, EC 4.2.2.6). Catalysed by oligogalacturonide lyase: ES15_0720.
  5-Dehydro-4-deoxy-D-glucuronate <=> (4S)-4,6-Dihydroxy-2,5-dioxohexanoate (R04383, EC 5.3.1.17). Catalysed by 4-deoxy-L-threo-5-hexosulose-uronate ketol-isomerase: kduI (ES15_0450).
  Digalacturonate => 4-Deoxy-L-threo-hex-4-enopyranuronate. Digalacturonate <=> 4-Deoxy-L-threo-hex-4-enopyranuronate + D-Galacturonate (R13198, EC 4.2.2.6). Catalysed by oligogalacturonide lyase: ES15_0720.
  4-Deoxy-L-threo-hex-4-enopyranuronate <=> 5-Dehydro-4-deoxy-D-glucuronate (R13196, EC 4.2.99.25). Catalysed by unsaturated pyranuronate lyase: kdgF (ES15_0728).
  2-Dehydro-3-deoxy-D-gluconate <=> (4S)-4,6-Dihydroxy-2,5-dioxohexanoate. 2-Dehydro-3-deoxy-D-gluconate + NAD+ <=> (4S)-4,6-Dihydroxy-2,5-dioxohexanoate + NADH + H+ (R01542, EC 1.1.1.127). Catalysed by 2-dehydro-3-deoxy-D-gluconate 5-dehydrogenase: kduD1 (ES15_0722), kduD2 (ES15_2290).
  D-Ribulose 5-phosphate <=> D-Xylulose 5-phosphate (R01529, EC 5.1.3.1). Catalysed by ribulose-phosphate 3-epimerase: rpe (ES15_0284).
  D-Ribulose <=> D-Ribulose 5-phosphate. ATP + D-Ribulose <=> ADP + D-Ribulose 5-phosphate (R01526, EC 2.7.1.16). Catalysed by L-ribulokinase: ES15_3259.
  L-Arabinose <=> L-Ribulose (R01761, EC 5.3.1.4). Catalysed by L-arabinose isomerase: ES15_3260.
  L-Ribulose <=> L-Ribulose 5-phosphate. ATP + L-Ribulose <=> ADP + L-Ribulose 5-phosphate (R02439, EC 2.7.1.16). Catalysed by L-ribulokinase: ES15_3259.
  L-Ribulose 5-phosphate <=> D-Xylulose 5-phosphate (R05850, EC 5.1.3.4). Catalysed by L-ribulose-5-phosphate 4-epimerase: ES15_3261.

Modules complete in this genome:
  Glucuronate degradation, glucuronate => pyruvate + glyceraldehyde-3P (M00061)
  Galacturonate degradation, bacteria, galacturonate => pyruvate + glyceraldehyde-3P (M00631)
